D-alanine biosynthesis in Pedobacter nyackensis

Class: Amino-acid biosynthesis. Proteins placed by automatic annotation (unreviewed entries).

Sub-pathway: D-alanine from L-alanine
Step 1 of 1: alanine racemase (EC 5.1.1.1). Genes: SAMN04488101_12516 (A0A1W2F8V0)
  L-alanine = D-alanine [RHEA:20249]
